Phospholipid metabolism in Corynebacterium camporealensis

Class: Lipid metabolism. Proteins placed by automatic annotation (unreviewed entries).

Other members. Genes: UL81_07080 (A0A0F6QWF6)
